Clusters of the STRING functional association network
Organism: Oryza nivara

Mixed, incl. COP9 signalosome, and Universal stress protein A family: A0A0E0FF25, A0A0E0FHU4, A0A0E0FJ99, A0A0E0FK46, A0A0E0FKQ6, A0A0E0FLR8, A0A0E0FNN7, A0A0E0FQV4, A0A0E0FR00, A0A0E0FVR7, A0A0E0FXW2, A0A0E0FZ95, A0A0E0G0Y7, A0A0E0G196, A0A0E0G2A7, A0A0E0G5E2, A0A0E0GG50, A0A0E0GI15, A0A0E0GKY7, A0A0E0GM91, A0A0E0GMQ6, A0A0E0GSC3, A0A0E0GUM0, A0A0E0GZQ2, A0A0E0H0W7, A0A0E0H4T6, A0A0E0H6W6, A0A0E0H838, A0A0E0H8G9, A0A0E0HD74, A0A0E0HFF1, A0A0E0HGH7, A0A0E0HJ83, A0A0E0HKR4, A0A0E0I0Z9, A0A0E0I2L0, A0A0E0I3T2, A0A0E0I5K1, A0A0E0I6P7, A0A0E0I9Q4, A0A0E0IBV7, A0A0E0IDX7, A0A0E0IK29, A0A0E0IVX7, A0A0E0J5L9, A0A0E0J7C1, A0A0E0JCL9
COP9 signalosome, and Cul4-RING E3 ubiquitin ligase complex: A0A0E0FF25, A0A0E0FHU4, A0A0E0FJ99, A0A0E0FK46, A0A0E0FLR8, A0A0E0FNN7, A0A0E0FQV4, A0A0E0FR00, A0A0E0FVR7, A0A0E0FXW2, A0A0E0G0Y7, A0A0E0G2A7, A0A0E0G5E2, A0A0E0GG50, A0A0E0GI15, A0A0E0GKY7, A0A0E0GMQ6, A0A0E0GSC3, A0A0E0GUM0, A0A0E0GZQ2, A0A0E0H0W7, A0A0E0H4T6, A0A0E0H6W6, A0A0E0H838, A0A0E0HD74, A0A0E0HFF1, A0A0E0HJ83, A0A0E0HKR4, A0A0E0I0Z9, A0A0E0I2L0, A0A0E0I3T2, A0A0E0I5K1, A0A0E0I6P7, A0A0E0I9Q4, A0A0E0IBV7, A0A0E0IDX7, A0A0E0IK29, A0A0E0IVX7, A0A0E0J5L9, A0A0E0J7C1, A0A0E0JCL9
COP9 signalosome, and Cul4-RING E3 ubiquitin ligase complex: A0A0E0FF25, A0A0E0FHU4, A0A0E0FJ99, A0A0E0FK46, A0A0E0FLR8, A0A0E0FNN7, A0A0E0FQV4, A0A0E0FR00, A0A0E0FXW2, A0A0E0G0Y7, A0A0E0G2A7, A0A0E0G5E2, A0A0E0GG50, A0A0E0GI15, A0A0E0GKY7, A0A0E0GMQ6, A0A0E0GSC3, A0A0E0GUM0, A0A0E0H0W7, A0A0E0H4T6, A0A0E0H6W6, A0A0E0H838, A0A0E0HD74, A0A0E0HFF1, A0A0E0HJ83, A0A0E0HKR4, A0A0E0I0Z9, A0A0E0I2L0, A0A0E0I6P7, A0A0E0I9Q4, A0A0E0IBV7, A0A0E0IDX7, A0A0E0IK29, A0A0E0IVX7, A0A0E0J5L9, A0A0E0JCL9
Mixed, incl. COP9 signalosome, and DDB1- and CUL4-associated factor 8-like: A0A0E0FF25, A0A0E0FK46, A0A0E0FLR8, A0A0E0FNN7, A0A0E0FQV4, A0A0E0FR00, A0A0E0FXW2, A0A0E0G0Y7, A0A0E0G2A7, A0A0E0G5E2, A0A0E0GG50, A0A0E0GI15, A0A0E0GKY7, A0A0E0GMQ6, A0A0E0GSC3, A0A0E0GUM0, A0A0E0H0W7, A0A0E0H4T6, A0A0E0H6W6, A0A0E0H838, A0A0E0HJ83, A0A0E0HKR4, A0A0E0I0Z9, A0A0E0I2L0, A0A0E0I6P7, A0A0E0I9Q4, A0A0E0IDX7, A0A0E0IK29, A0A0E0IVX7, A0A0E0J5L9, A0A0E0JCL9
Mixed, incl. COP9 signalosome, and DDB1- and CUL4-associated factor 8-like: A0A0E0FF25, A0A0E0FK46, A0A0E0FNN7, A0A0E0FXW2, A0A0E0G0Y7, A0A0E0G2A7, A0A0E0G5E2, A0A0E0GG50, A0A0E0GI15, A0A0E0GKY7, A0A0E0GMQ6, A0A0E0GSC3, A0A0E0GUM0, A0A0E0H0W7, A0A0E0H4T6, A0A0E0H6W6, A0A0E0H838, A0A0E0HJ83, A0A0E0I0Z9, A0A0E0I6P7, A0A0E0I9Q4, A0A0E0IDX7, A0A0E0IK29, A0A0E0IVX7, A0A0E0J5L9, A0A0E0JCL9
COP9 signalosome, and Elongin complex: A0A0E0FF25, A0A0E0FK46, A0A0E0G0Y7, A0A0E0G5E2, A0A0E0GI15, A0A0E0GMQ6, A0A0E0GSC3, A0A0E0GUM0, A0A0E0H0W7, A0A0E0H4T6, A0A0E0H6W6, A0A0E0HJ83, A0A0E0I0Z9, A0A0E0I6P7, A0A0E0I9Q4, A0A0E0IDX7, A0A0E0IK29, A0A0E0J5L9, A0A0E0JCL9
COP9 signalosome, and Elongin complex: A0A0E0FF25, A0A0E0FK46, A0A0E0GI15, A0A0E0GMQ6, A0A0E0H0W7, A0A0E0H6W6, A0A0E0I0Z9, A0A0E0I6P7, A0A0E0IDX7, A0A0E0IK29, A0A0E0J5L9
Positive regulation of G2/M transition of mitotic cell cycle, and COP9 signalosome assembly: A0A0E0FK46, A0A0E0GI15, A0A0E0H0W7, A0A0E0H6W6, A0A0E0I6P7
Mixed, incl. Regulation of DNA damage checkpoint, and DNA excision repair protein Rad28/ERCC8/Ckn1/ATCSA-1: A0A0E0G5E2, A0A0E0GSC3, A0A0E0GUM0, A0A0E0HJ83, A0A0E0I9Q4
Mixed, incl. Universal stress protein A family, and Regulation of wax biosynthetic process: A0A0E0FGV2, A0A0E0FHH0, A0A0E0FL29, A0A0E0FU72, A0A0E0FYQ5, A0A0E0G0M3, A0A0E0G1L4, A0A0E0GBY3, A0A0E0GLB1, A0A0E0GU74, A0A0E0H440, A0A0E0H6Z2, A0A0E0H7F4, A0A0E0H7I1, A0A0E0H970, A0A0E0H9V9, A0A0E0HA56, A0A0E0HD90, A0A0E0HLF0, A0A0E0HVZ3, A0A0E0I255, A0A0E0I9K7, A0A0E0IDV9, A0A0E0IIK1, A0A0E0IT02, A0A0E0IW20, A0A0E0IWF3, A0A0E0IXR4, A0A0E0IXR5, A0A0E0J565, A0A0E0J675
Mixed, incl. SecA motor DEAD, and Aurora kinase-like: A0A0E0FHH0, A0A0E0FL29, A0A0E0FYQ5, A0A0E0G0M3, A0A0E0GU74, A0A0E0H7F4, A0A0E0H970, A0A0E0H9V9, A0A0E0HA56, A0A0E0HVZ3, A0A0E0IDV9, A0A0E0IIK1, A0A0E0IT02, A0A0E0IWF3, A0A0E0IXR4, A0A0E0IXR5, A0A0E0J675
Mixed, incl. Aurora kinase-like, and PP2CA INTERACTING RING FINGER PROTEIN 2-like: A0A0E0FHH0, A0A0E0FYQ5, A0A0E0G0M3, A0A0E0GU74, A0A0E0H7F4, A0A0E0H970, A0A0E0HVZ3, A0A0E0IIK1, A0A0E0IT02, A0A0E0IWF3, A0A0E0IXR5
PP2CA INTERACTING RING FINGER PROTEIN 2-like, and Aurora kinase-like: A0A0E0FHH0, A0A0E0H970, A0A0E0HVZ3, A0A0E0IIK1, A0A0E0IWF3
SecA motor DEAD, and Alpha-L-arabinofuranosidase C-terminus: A0A0E0FL29, A0A0E0HA56, A0A0E0IDV9, A0A0E0IXR4, A0A0E0J675
Regulation of wax biosynthetic process, and Elongation factor Tu C-terminal domain: A0A0E0G1L4, A0A0E0H440, A0A0E0H6Z2, A0A0E0H7I1, A0A0E0HLF0, A0A0E0IW20, A0A0E0J565
Mixed, incl. Domain of unknown function DUF3475, and Skotomorphogenesis: A0A0E0FM90, A0A0E0FRZ5, A0A0E0GYL4, A0A0E0INM5, A0A0E0IRZ3, A0A0E0J5Y3, A0A0E0J9N4
Mixed, incl. Mitochondrial transcription initiation, and HIT-like domain: A0A0E0FS47, A0A0E0FUT2, A0A0E0G0D1, A0A0E0G4K0, A0A0E0GWR8, A0A0E0H4E8, A0A0E0HAZ1, A0A0E0HJN8, A0A0E0HPF5, A0A0E0HUC4, A0A0E0I0W4, A0A0E0I1S4, A0A0E0I677, A0A0E0IGP4, A0A0E0INC8, A0A0E0IQ81, A0A0E0IXH7, A0A0E0IYU2, A0A0E0J103, A0A0E0J2R5, A0A0E0J3P3, A0A0E0J629, A0A0E0J897
Mitochondrial transcription initiation, and High mobility group: A0A0E0FS47, A0A0E0G0D1, A0A0E0G4K0, A0A0E0H4E8, A0A0E0HUC4, A0A0E0I1S4, A0A0E0I677, A0A0E0IGP4, A0A0E0IQ81, A0A0E0J2R5
Ribosomal RNA adenine dimethylases, and Mitochondrial transcription: A0A0E0G0D1, A0A0E0H4E8, A0A0E0HUC4, A0A0E0I1S4, A0A0E0I677
Histidine triad (HIT) protein, and Surfactant metabolism: A0A0E0FUT2, A0A0E0GWR8, A0A0E0HPF5, A0A0E0I0W4, A0A0E0J3P3
Nuclear Envelope Breakdown, and Ran binding domain: A0A0E0FF67, A0A0E0FHZ0, A0A0E0FPX5, A0A0E0FT23, A0A0E0FVX5, A0A0E0G120, A0A0E0G124, A0A0E0G3F2, A0A0E0G3H2, A0A0E0G3V8, A0A0E0G9A6, A0A0E0GB35, A0A0E0GFT1, A0A0E0GHH3, A0A0E0GKS6, A0A0E0GL38, A0A0E0GMD9, A0A0E0GQR8, GATC, A0A0E0GRH8, A0A0E0GUN9, A0A0E0GVZ6, A0A0E0GW19, A0A0E0GXH0, A0A0E0GXH3, A0A0E0H4U4, A0A0E0H5R2, A0A0E0HD33, A0A0E0HD45, A0A0E0HHL6, A0A0E0HJZ2, A0A0E0HLE5, A0A0E0HNF8, A0A0E0HNH2, A0A0E0HNH3, A0A0E0HPH2, A0A0E0HPI7, A0A0E0HWP5, A0A0E0HZ84, A0A0E0I7S3, A0A0E0IBV5, A0A0E0IFN4, A0A0E0IG14, A0A0E0IG16, A0A0E0IIX2, A0A0E0IMZ2, A0A0E0IPK9, A0A0E0IPL1, A0A0E0IRN9, A0A0E0IT11, A0A0E0ITL4, A0A0E0IUG9, A0A0E0IUJ3, A0A0E0IXS8, A0A0E0J4X4, A0A0E0J686, A0A0E0J691, A0A0E0J766, A0A0E0JA13, CYP-1
Nuclear Envelope Breakdown, and Ran binding domain: A0A0E0FF67, A0A0E0FHZ0, A0A0E0FPX5, A0A0E0FT23, A0A0E0FVX5, A0A0E0G120, A0A0E0G124, A0A0E0G3F2, A0A0E0G3H2, A0A0E0G3V8, A0A0E0G9A6, A0A0E0GB35, A0A0E0GFT1, A0A0E0GHH3, A0A0E0GKS6, A0A0E0GL38, A0A0E0GMD9, A0A0E0GQR8, GATC, A0A0E0GRH8, A0A0E0GUN9, A0A0E0GVZ6, A0A0E0GW19, A0A0E0GXH0, A0A0E0H4U4, A0A0E0H5R2, A0A0E0HD33, A0A0E0HD45, A0A0E0HHL6, A0A0E0HJZ2, A0A0E0HLE5, A0A0E0HNH2, A0A0E0HNH3, A0A0E0HPH2, A0A0E0HWP5, A0A0E0HZ84, A0A0E0I7S3, A0A0E0IBV5, A0A0E0IFN4, A0A0E0IIX2, A0A0E0IMZ2, A0A0E0IPK9, A0A0E0IPL1, A0A0E0IRN9, A0A0E0IT11, A0A0E0ITL4, A0A0E0IUG9, A0A0E0IUJ3, A0A0E0IXS8, A0A0E0J4X4, A0A0E0J686, A0A0E0J691, A0A0E0J766, A0A0E0JA13, CYP-1
Nuclear pore, and Cyclophilin-type peptidyl-prolyl cis-trans isomerase: A0A0E0FF67, A0A0E0FHZ0, A0A0E0FPX5, A0A0E0FT23, A0A0E0FVX5, A0A0E0G120, A0A0E0G124, A0A0E0G3F2, A0A0E0G3H2, A0A0E0G3V8, A0A0E0G9A6, A0A0E0GB35, A0A0E0GFT1, A0A0E0GHH3, A0A0E0GKS6, A0A0E0GL38, A0A0E0GMD9, A0A0E0GQR8, GATC, A0A0E0GRH8, A0A0E0GUN9, A0A0E0GVZ6, A0A0E0GW19, A0A0E0H4U4, A0A0E0H5R2, A0A0E0HD33, A0A0E0HD45, A0A0E0HHL6, A0A0E0HJZ2, A0A0E0HLE5, A0A0E0HPH2, A0A0E0HWP5, A0A0E0HZ84, A0A0E0I7S3, A0A0E0IBV5, A0A0E0IFN4, A0A0E0IMZ2, A0A0E0IPK9, A0A0E0IPL1, A0A0E0IRN9, A0A0E0IT11, A0A0E0ITL4, A0A0E0IUG9, A0A0E0IXS8, A0A0E0J4X4, A0A0E0J686, A0A0E0J691, A0A0E0J766, A0A0E0JA13, CYP-1
Nuclear pore: A0A0E0FF67, A0A0E0FHZ0, A0A0E0FPX5, A0A0E0FT23, A0A0E0FVX5, A0A0E0G120, A0A0E0G124, A0A0E0G3F2, A0A0E0G3H2, A0A0E0G3V8, A0A0E0G9A6, A0A0E0GB35, A0A0E0GFT1, A0A0E0GHH3, A0A0E0GKS6, A0A0E0GL38, A0A0E0GMD9, GATC, A0A0E0GRH8, A0A0E0GUN9, A0A0E0GVZ6, A0A0E0GW19, A0A0E0H5R2, A0A0E0HD33, A0A0E0HD45, A0A0E0HHL6, A0A0E0HJZ2, A0A0E0HLE5, A0A0E0HPH2, A0A0E0HWP5, A0A0E0HZ84, A0A0E0I7S3, A0A0E0IBV5, A0A0E0IMZ2, A0A0E0IPK9, A0A0E0IRN9, A0A0E0ITL4, A0A0E0IUG9, A0A0E0IXS8, A0A0E0J4X4, A0A0E0J686, A0A0E0J691, A0A0E0J766, A0A0E0JA13, CYP-1
Nuclear pore: A0A0E0FHZ0, A0A0E0FPX5, A0A0E0FT23, A0A0E0FVX5, A0A0E0G120, A0A0E0G124, A0A0E0G3F2, A0A0E0G3V8, A0A0E0G9A6, A0A0E0GB35, A0A0E0GFT1, A0A0E0GHH3, A0A0E0GKS6, A0A0E0GL38, A0A0E0GMD9, GATC, A0A0E0GRH8, A0A0E0GUN9, A0A0E0GVZ6, A0A0E0GW19, A0A0E0H5R2, A0A0E0HD33, A0A0E0HHL6, A0A0E0HJZ2, A0A0E0HPH2, A0A0E0HWP5, A0A0E0HZ84, A0A0E0I7S3, A0A0E0IBV5, A0A0E0IMZ2, A0A0E0IPK9, A0A0E0IRN9, A0A0E0ITL4, A0A0E0IUG9, A0A0E0IXS8, A0A0E0J4X4, A0A0E0J686, A0A0E0J691, A0A0E0J766, A0A0E0JA13
Nuclear pore: A0A0E0FHZ0, A0A0E0FPX5, A0A0E0FT23, A0A0E0FVX5, A0A0E0G120, A0A0E0G124, A0A0E0G3F2, A0A0E0G9A6, A0A0E0GB35, A0A0E0GFT1, A0A0E0GHH3, A0A0E0GL38, A0A0E0GMD9, GATC, A0A0E0GRH8, A0A0E0GUN9, A0A0E0GVZ6, A0A0E0H5R2, A0A0E0HJZ2, A0A0E0HPH2, A0A0E0HWP5, A0A0E0HZ84, A0A0E0I7S3, A0A0E0IBV5, A0A0E0IMZ2, A0A0E0IPK9, A0A0E0IRN9, A0A0E0ITL4, A0A0E0IUG9, A0A0E0IXS8, A0A0E0J4X4, A0A0E0J691, A0A0E0J766, A0A0E0JA13
Structural constituent of nuclear pore, and Sec13/Seh1 family: A0A0E0FHZ0, A0A0E0FPX5, A0A0E0FT23, A0A0E0FVX5, A0A0E0G120, A0A0E0G124, A0A0E0G3F2, A0A0E0G9A6, A0A0E0GB35, A0A0E0GFT1, A0A0E0GHH3, A0A0E0GMD9, GATC, A0A0E0GRH8, A0A0E0GUN9, A0A0E0GVZ6, A0A0E0H5R2, A0A0E0HJZ2, A0A0E0HPH2, A0A0E0HZ84, A0A0E0I7S3, A0A0E0IBV5, A0A0E0IMZ2, A0A0E0IPK9, A0A0E0IRN9, A0A0E0ITL4, A0A0E0IUG9, A0A0E0J4X4, A0A0E0J766
Structural constituent of nuclear pore, and Sec13/Seh1 family: A0A0E0FHZ0, A0A0E0FT23, A0A0E0FVX5, A0A0E0G120, A0A0E0G124, A0A0E0G3F2, A0A0E0GB35, A0A0E0GFT1, A0A0E0GHH3, A0A0E0GMD9, GATC, A0A0E0GVZ6, A0A0E0H5R2, A0A0E0HJZ2, A0A0E0HPH2, A0A0E0IMZ2, A0A0E0IPK9, A0A0E0IRN9, A0A0E0ITL4, A0A0E0IUG9, A0A0E0J4X4
Structural constituent of nuclear pore, and Positive regulation of TOR signaling: A0A0E0FT23, A0A0E0FVX5, A0A0E0G3F2, A0A0E0GB35, A0A0E0GFT1, A0A0E0GMD9, A0A0E0H5R2, A0A0E0HJZ2, A0A0E0IMZ2, A0A0E0IPK9, A0A0E0IUG9, A0A0E0J4X4
Nuclear pore outer ring, and Protein localization to nuclear inner membrane: A0A0E0FT23, A0A0E0FVX5, A0A0E0GB35, A0A0E0IUG9, A0A0E0J4X4
Postmitotic nuclear pore complex (NPC) reformation: A0A0E0FHZ0, A0A0E0G120, GATC, A0A0E0HPH2, A0A0E0IRN9
Nuclear pore cytoplasmic filaments, and Transcription-dependent tethering of RNA polymerase II gene DNA at nuclear periphery: A0A0E0FPX5, A0A0E0G9A6, A0A0E0I7S3, A0A0E0IBV5, A0A0E0J766
Nuclear import signal receptor activity, and Ran GTPase: A0A0E0FGH8, A0A0E0FJ67, A0A0E0FJH7, A0A0E0FPF8, A0A0E0G7Y8, A0A0E0GL56, A0A0E0GYD3, A0A0E0H9U2, A0A0E0HD60, A0A0E0HEC7, A0A0E0HT61, A0A0E0HWS3, A0A0E0I3J9, A0A0E0I5Y2, A0A0E0IKM2
Mixed, incl. Interferon alpha/beta signaling, and Ran GTPase: A0A0E0FGH8, A0A0E0FPF8, A0A0E0G7Y8, A0A0E0GL56, A0A0E0HD60, A0A0E0HEC7, A0A0E0HT61, A0A0E0HWS3, A0A0E0I3J9, A0A0E0IKM2
Ran GTPase, and tRNA export from nucleus: A0A0E0FPF8, A0A0E0HEC7, A0A0E0HT61, A0A0E0HWS3, A0A0E0I3J9
Interferon alpha/beta signaling, and Importin subunit alpha: A0A0E0FGH8, A0A0E0G7Y8, A0A0E0GL56, A0A0E0HD60, A0A0E0IKM2
Processing of Intronless Pre-mRNAs, and Telomere maintenance in response to DNA damage: A0A0E0FI43, A0A0E0FLD4, A0A0E0FNC8, A0A0E0FPX0, A0A0E0FRM6, A0A0E0FWL1, A0A0E0FYT9, A0A0E0G281, A0A0E0G3S3, A0A0E0G4R8, A0A0E0G813, A0A0E0G8C0, A0A0E0G8M9, A0A0E0G9D0, A0A0E0GD41, A0A0E0GDD9, A0A0E0GFM7, A0A0E0GFR6, A0A0E0GGN6, A0A0E0GJQ4, A0A0E0GLF0, A0A0E0GLI9, A0A0E0GLZ3, A0A0E0GML0, A0A0E0GMY5, A0A0E0GT38, A0A0E0GTY1, A0A0E0GWE2, A0A0E0GWN6, A0A0E0H080, A0A0E0H1K6, A0A0E0H594, A0A0E0HHL7, A0A0E0HKD1, A0A0E0HLF2, A0A0E0HNG6, A0A0E0HNI2, A0A0E0HNS2, A0A0E0HSI6, A0A0E0HUV0, A0A0E0HUV1, A0A0E0I320, A0A0E0I5Y4, A0A0E0I635, A0A0E0I6D4, A0A0E0I7Y7, A0A0E0IBJ0, A0A0E0IKA7, A0A0E0IPV2, A0A0E0IY82, A0A0E0IYU4, A0A0E0IYU5, A0A0E0J5H4, A0A0E0J759, A0A0E0J784, A0A0E0J7D5, A0A0E0J7E1
Processing of Intronless Pre-mRNAs, and Telomere maintenance in response to DNA damage: A0A0E0FI43, A0A0E0FLD4, A0A0E0FNC8, A0A0E0FPX0, A0A0E0FRM6, A0A0E0FWL1, A0A0E0FYT9, A0A0E0G4R8, A0A0E0G813, A0A0E0G8C0, A0A0E0G9D0, A0A0E0GD41, A0A0E0GDD9, A0A0E0GFM7, A0A0E0GFR6, A0A0E0GJQ4, A0A0E0GLF0, A0A0E0GLI9, A0A0E0GLZ3, A0A0E0GMY5, A0A0E0GT38, A0A0E0GTY1, A0A0E0GWE2, A0A0E0GWN6, A0A0E0H080, A0A0E0H594, A0A0E0HHL7, A0A0E0HKD1, A0A0E0HLF2, A0A0E0HNG6, A0A0E0HNI2, A0A0E0HSI6, A0A0E0HUV0, A0A0E0HUV1, A0A0E0I320, A0A0E0I5Y4, A0A0E0I635, A0A0E0I6D4, A0A0E0I7Y7, A0A0E0IBJ0, A0A0E0IKA7, A0A0E0IPV2, A0A0E0IY82, A0A0E0IYU5, A0A0E0J5H4, A0A0E0J784
Processing of Intronless Pre-mRNAs, and COMPASS component Swd2/WDR82: A0A0E0FI43, A0A0E0FLD4, A0A0E0FNC8, A0A0E0FPX0, A0A0E0FRM6, A0A0E0FYT9, A0A0E0G4R8, A0A0E0G813, A0A0E0G8C0, A0A0E0G9D0, A0A0E0GD41, A0A0E0GDD9, A0A0E0GFM7, A0A0E0GFR6, A0A0E0GJQ4, A0A0E0GLF0, A0A0E0GLI9, A0A0E0GLZ3, A0A0E0GMY5, A0A0E0GT38, A0A0E0GTY1, A0A0E0GWN6, A0A0E0H080, A0A0E0H594, A0A0E0HHL7, A0A0E0HKD1, A0A0E0HNG6, A0A0E0HNI2, A0A0E0HSI6, A0A0E0HUV0, A0A0E0HUV1, A0A0E0I320, A0A0E0I5Y4, A0A0E0I635, A0A0E0I7Y7, A0A0E0IBJ0, A0A0E0IKA7, A0A0E0IPV2, A0A0E0IY82, A0A0E0IYU5, A0A0E0J784
Processing of Intronless Pre-mRNAs, and COMPASS component Swd2/WDR82: A0A0E0FI43, A0A0E0FLD4, A0A0E0FNC8, A0A0E0FRM6, A0A0E0FYT9, A0A0E0G4R8, A0A0E0G813, A0A0E0G8C0, A0A0E0G9D0, A0A0E0GD41, A0A0E0GDD9, A0A0E0GFM7, A0A0E0GFR6, A0A0E0GJQ4, A0A0E0GLF0, A0A0E0GLI9, A0A0E0GLZ3, A0A0E0GMY5, A0A0E0GT38, A0A0E0GTY1, A0A0E0GWN6, A0A0E0HHL7, A0A0E0HKD1, A0A0E0HNG6, A0A0E0HNI2, A0A0E0HUV0, A0A0E0HUV1, A0A0E0I320, A0A0E0I5Y4, A0A0E0I635, A0A0E0I7Y7, A0A0E0IBJ0, A0A0E0IPV2, A0A0E0IY82, A0A0E0IYU5, A0A0E0J784
